Chorismate biosynthesis in Piscibacillus halophilus

Class: Metabolic intermediate biosynthesis. Proteins placed by automatic annotation (unreviewed entries).

Sub-pathway: chorismate from D-erythrose 4-phosphate and phosphoenolpyruvate
Step 2 of 7: 3-dehydroquinate synthase (EC 4.2.3.4). Genes: aroB (SAMN05216362_10274, A0A1H8ZUB1)
  7-phospho-2-dehydro-3-deoxy-D-arabino-heptonate = 3-dehydroquinate + phosphate [RHEA:21968]
Step 3 of 7: 3-dehydroquinate dehydratase (EC 4.2.1.10). Genes: aroQ (SAMN05216362_102202, A0A1H9AAC4)
  3-dehydroquinate = 3-dehydroshikimate + H2O [RHEA:21096]
Step 4 of 7: shikimate dehydrogenase (NADP(+)) (EC 1.1.1.25). Genes: aroE (SAMN05216362_10455, A0A1H9BRH3)
  shikimate + NADP(+) = 3-dehydroshikimate + NADPH + H(+) [RHEA:17737]
Step 5 of 7: shikimate kinase (EC 2.7.1.71). Genes: aroK (SAMN05216362_102216, A0A1H9ADW6)
  shikimate + ATP = 3-phosphoshikimate + ADP + H(+) [RHEA:13121]
Step 6 of 7: 3-phosphoshikimate 1-carboxyvinyltransferase (EC 2.5.1.19). Genes: aroA (SAMN05216362_10273, A0A1H8ZUI8)
  3-phosphoshikimate + phosphoenolpyruvate = 5-O-(1-carboxyvinyl)-3-phosphoshikimate + phosphate [RHEA:21256]
Step 7 of 7: chorismate synthase (EC 4.2.3.5). Genes: aroC (SAMN05216362_10275, A0A1H8ZUU1)
  5-O-(1-carboxyvinyl)-3-phosphoshikimate = chorismate + phosphate [RHEA:21020]
